Malonyl-CoA biosynthesis in Natronospirillum operosum

Class: Lipid metabolism. Proteins placed by automatic annotation (unreviewed entries).

Sub-pathway: malonyl-CoA from acetyl-CoA
Step 1 of 1: biotin carboxylase (EC 6.3.4.14). Genes: accC (E4656_00725, A0A4Z0W8Q2)
  N(6)-biotinyl-L-lysyl-[protein] + hydrogencarbonate + ATP = N(6)-carboxybiotinyl-L-lysyl-[protein] + ADP + phosphate + H(+) [RHEA:13501]
Step 1 of 1: acetyl-CoA carboxytransferase (EC 2.1.3.15). Genes: accD (E4656_02905, A0A4Z0W9U9), accA (E4656_01530, A0A4Z0WIZ5)
  N(6)-carboxybiotinyl-L-lysyl-[protein] + acetyl-CoA = N(6)-biotinyl-L-lysyl-[protein] + malonyl-CoA [RHEA:54728]
